EMBL GEMs Siccibacter turicensis LMG 23730: Starch and sucrose metabolism
Organism: Siccibacter turicensis LMG 23730
6 reactions and 6 genes.
The model file names no subsystems; reactions are grouped by the subsystem or pathway that their identifiers have in BiGG, VMH, KEGG or MetaCyc, so a group may be only a fragment of its pathway.

reaction | equation | compartment | EC | gene rule | PMID
Beta-glucoside kinase | ATP + H2O + Cellobiose -> ADP + D-Glucose 6-phosphate + D-Glucose + H+ | cytosol | - | WP_024547896.1 | -
Beta-fructofuranosidase | H2O + Alpha,alpha'-Trehalose 6-phosphate -> D-Fructose + D-Glucose 6-phosphate | cytosol | - | WP_024548601.1 | -
Maltose 6  phosphate glucosidase | H2O + Maltose 6'-phosphate -> D-Glucose 6-phosphate + D-Glucose | cytosol | 3.2.1.122 | WP_024548601.1 | -
Alpha glucosidase | H2O + Maltose -> 2 D-Glucose | cytosol | 3.2.1.20 | WP_024547811.1 or WP_024547812.1 | -
Maltose phosphorylase | Maltose + Phosphate -> D-Glucose + Beta D Glucose 1 phosphate | cytosol | 2.4.1.8 | WP_024547572.1 | -
Alpha,alpha-trehalase | H2O + Trehalose -> 2 D-Glucose | extracellular space | 3.2.1.28 | WP_024548981.1 | -

Genes: WP_024547896.1, WP_024548601.1, WP_024547811.1, WP_024547812.1, WP_024547572.1, WP_024548981.1